IMP biosynthesis via de novo pathway in Ligilactobacillus salivarius UCC118

Class: Purine metabolism. Proteins placed by automatic annotation (unreviewed entries).

Sub-pathway: N(1)-(5-phospho-D-ribosyl)glycinamide from 5-phospho-alpha-D-ribose 1-diphosphate
Step 1 of 2: amidophosphoribosyltransferase (EC 2.4.2.14). Genes: purF (LSL_0667, Q1WU58)
  5-phospho-beta-D-ribosylamine + L-glutamate + diphosphate = 5-phospho-alpha-D-ribose 1-diphosphate + L-glutamine + H2O [RHEA:14905]
Step 2 of 2: phosphoribosylamine--glycine ligase (EC 6.3.4.13). Genes: purD (LSL_0671, Q1WU54)
  5-phospho-beta-D-ribosylamine + glycine + ATP = N(1)-(5-phospho-beta-D-ribosyl)glycinamide + ADP + phosphate + H(+) [RHEA:17453]

Sub-pathway: N(2)-formyl-N(1)-(5-phospho-D-ribosyl)glycinamide from N(1)-(5-phospho-D-ribosyl)glycinamide (10-formyl THF route)
Step 1 of 1: phosphoribosylglycinamide formyltransferase 1 (EC 2.1.2.2). Genes: purN (LSL_0669, Q1WU56)
  N(1)-(5-phospho-beta-D-ribosyl)glycinamide + (6R)-10-formyltetrahydrofolate = N(2)-formyl-N(1)-(5-phospho-beta-D-ribosyl)glycinamide + (6S)-5,6,7,8-tetrahydrofolate + H(+) [RHEA:15053]

Sub-pathway: 5-amino-1-(5-phospho-D-ribosyl)imidazole from N(2)-formyl-N(1)-(5-phospho-D-ribosyl)glycinamide
Step 1 of 2: phosphoribosylformylglycinamidine synthase (EC 6.3.5.3). Genes: purS (LSL_0664, Q1WU61)
  N(2)-formyl-N(1)-(5-phospho-beta-D-ribosyl)glycinamide + L-glutamine + ATP + H2O = 2-formamido-N(1)-(5-O-phospho-beta-D-ribosyl)acetamidine + L-glutamate + ADP + phosphate + H(+) [RHEA:17129]

Sub-pathway: 5-amino-1-(5-phospho-D-ribosyl)imidazole-4-carboxylate from 5-amino-1-(5-phospho-D-ribosyl)imidazole (N5-CAIR route)
Step 1 of 2: 5-(carboxyamino)imidazole ribonucleotide synthase (EC 6.3.4.18). Genes: purK (LSL_0516, Q1WUL0)
  5-amino-1-(5-phospho-beta-D-ribosyl)imidazole + hydrogencarbonate + ATP = 5-carboxyamino-1-(5-phospho-D-ribosyl)imidazole + ADP + phosphate + 2 H(+) [RHEA:19317]
Step 2 of 2: 5-(carboxyamino)imidazole ribonucleotide mutase (EC 5.4.99.18). Genes: purE (LSL_0515, Q1WUL1)
  5-carboxyamino-1-(5-phospho-D-ribosyl)imidazole + H(+) = 5-amino-1-(5-phospho-D-ribosyl)imidazole-4-carboxylate [RHEA:13193]

Sub-pathway: 5-amino-1-(5-phospho-D-ribosyl)imidazole-4-carboxamide from 5-amino-1-(5-phospho-D-ribosyl)imidazole-4-carboxylate
Step 1 of 2: phosphoribosylaminoimidazolesuccinocarboxamide synthase (EC 6.3.2.6). Genes: purC (LSL_0663, Q1WU62)
  5-amino-1-(5-phospho-D-ribosyl)imidazole-4-carboxylate + L-aspartate + ATP = (2S)-2-[5-amino-1-(5-phospho-beta-D-ribosyl)imidazole-4-carboxamido]succinate + ADP + phosphate + 2 H(+) [RHEA:22628]
Step 2 of 2: adenylosuccinate lyase (EC 4.3.2.2). Genes: purB (LSL_0517, Q1WUK9)
  (2S)-2-[5-amino-1-(5-phospho-beta-D-ribosyl)imidazole-4-carboxamido]succinate = 5-amino-1-(5-phospho-beta-D-ribosyl)imidazole-4-carboxamide + fumarate [RHEA:23920]
  N(6)-(1,2-dicarboxyethyl)-AMP = fumarate + AMP [RHEA:16853]
